L-histidine biosynthesis

Organism: Elaeis guineensis
Source: OilpalmCyc enzyme list, placed on PMN pathways by enzyme name (computationally predicted pathway/genome database)

Identifier: HISTSYN-PWY
Pathway class: L-histidine Biosynthesis
Linked pathways: 5-amino-1-(5-phospho-D-ribosyl)imidazole-4-carboxamide -> Inosine-5'-phosphate Biosynthesis; 5-phospho-α-D-ribose 1-diphosphate -> PRPP biosynthesis
Evidence in the reference record: experimental

Summary (from the reference record of this pathway):
The pathway in plants is essentially the same as that operating in microorganisms. However, there are a few noteworthy differences between the plant enzymes and the microbial enzymes: 1) the second and third steps are catalyzed by a single bifunctional enzyme in plants. 2) the fifth step, conversion of phosphoribulosylformimino-AICAR-phosphate (BBM III) to D-erythro-1-(imidazol-4-yl)-glycerol 3-phosphate (IGP) and 5-amino-1-(5-phospho-D-ribosyl)imidazole-4-carboxamide (AICAR), requires two catalytic functions, including the transfer of an amide from L-glutamine, and a cyclization reaction. In prokaryotes, these two catalytic activities are encoded by two genes whose proteins form a complex. In yeast and plants, this conversion is catalyzed by a bifunctional enzyme. 3) like the yeast enzyme but unlike the E. coli enzyme, the plant imidazoleglycerol-phosphate dehydratase is a monofunctional enzyme lacking the histidinol phosphatase activity. In all organisms operating the pathway, the enzyme catalyzing the first step is feedback-inhibited by L-histidine. In plants, the entire pathway is located inside the chloroplast. Plant histidine biosynthesis has been recently reviewed in [PMID 16547652]. The overall level of histidine present in Arabidopsis plants seems to be controlled by the activity of the first enzyme in the pathway because overexpression of either AT1G58080 or AT1G09795 increases the total free histidine content measured in the rosette leaves of Arabidopsis plants. Meanwhile, overexpression of seven downstream genes in the pathway fails to increase the histidine levels [PMID 19486323].

Reactions in order:
1. ATP + 5-phospho-α-D-ribose 1-diphosphate <=> 1-(5-phospho-β-D-ribosyl)-ATP + diphosphate (EC 2.4.2.17; ATPPHOSPHORIBOSYLTRANS-RXN)
   enzyme: ATP phosphoribosyltransferase, encoded by p5.00_sc00231_p0024, p5.00_sc00002_p0511
2. 1-(5-phospho-β-D-ribosyl)-ATP + H2O => 1-(5-phospho-β-D-ribosyl)-AMP + diphosphate + H+ (EC 3.6.1.31; HISTPRATPHYD-RXN)
   enzyme: phosphoribosyl-ATP pyrophosphatase, encoded by p5.00_sc00177_p0003
3. 1-(5-phospho-β-D-ribosyl)-AMP + H2O => 1-(5-phospho-β-D-ribosyl)-5-[(5-phosphoribosylamino)methylideneamino]imidazole-4-carboxamide (EC 3.5.4.19; HISTCYCLOHYD-RXN)
   enzyme: phosphoribosyl-AMP cyclohydrolase, encoded by p5.00_sc00177_p0003
4. 1-(5-phospho-β-D-ribosyl)-5-[(5-phosphoribosylamino)methylideneamino]imidazole-4-carboxamide => phosphoribulosylformimino-AICAR-phosphate (EC 5.3.1.16; PRIBFAICARPISOM-RXN)
   enzyme: 1-(5-phosphoribosyl)-5-[(5-phosphoribosylamino)methylideneamino]imidazole-4-carboxamide isomerase, encoded by p5.00_sc00064_p0018
5. phosphoribulosylformimino-AICAR-phosphate + L-glutamine => H+ + L-glutamate + D-erythro-1-(imidazol-4-yl)-glycerol 3-phosphate + 5-amino-1-(5-phospho-D-ribosyl)imidazole-4-carboxamide (EC 4.3.2.10; GLUTAMIDOTRANS-RXN)
   enzyme: imidazole glycerol phosphate synthase, encoded by p5.00_sc00046_p0003
6. D-erythro-1-(imidazol-4-yl)-glycerol 3-phosphate => 3-(imidazol-4-yl)-2-oxopropyl phosphate + H2O (EC 4.2.1.19; IMIDPHOSDEHYD-RXN)
   enzyme: imidazoleglycerol-phosphate dehydratase, encoded by p5.00_sc00008_p0214
7. 3-(imidazol-4-yl)-2-oxopropyl phosphate + L-glutamate <=> L-histidinol phosphate + 2-oxoglutarate (EC 2.6.1.9; HISTAMINOTRANS-RXN)
   enzyme: histidinol-phosphate aminotransferase, encoded by p5.00_sc00036_p0153
8. L-histidinol phosphate + H2O => histidinol + phosphate (EC 3.1.3.15; HISTIDPHOS-RXN; location: periplasm (sensu Gram-negative Bacteria), cytosol)
   enzyme: histidinol-phosphatase, encoded by p5.00_sc00036_p0208
9. histidinol + NAD+ <=> H+ + histidinal + NADH (EC 1.1.1.23; HISTOLDEHYD-RXN)
   enzyme: Histidinol dehydrogenase, encoded by p5.00_sc00161_p0026
10. histidinal + NAD+ + H2O => 2 H+ + L-histidine + NADH (EC 1.1.1.23; HISTALDEHYD-RXN)
   no enzyme is linked to this step in the database

Genes (9): p5.00_sc00231_p0024, p5.00_sc00002_p0511, p5.00_sc00177_p0003, p5.00_sc00064_p0018, p5.00_sc00046_p0003, p5.00_sc00008_p0214, p5.00_sc00036_p0153, p5.00_sc00036_p0208, p5.00_sc00161_p0026
